Tyrosine metabolism in Thermosediminibacter oceani DSM 16646
Subsystem of EMBL GEMs Thermosediminibacter oceani DSM 16646, a genome-scale metabolic model of Thermosediminibacter oceani DSM 16646. It holds 3 reactions and 1 gene.
The model file names no subsystems; reactions are grouped by the subsystem or pathway that their identifiers have in BiGG, VMH, KEGG or MetaCyc, so a group may be only a fragment of its pathway.

1. 5 carboxymethyl 2 hydroxymuconate delta isomerase, EC 5.3.3.10
   5-Carboxymethyl-2-hydroxymuconate → 5-Carboxy-2-oxohept-3-enedioate  (cytosol)

2. 5 carboxy 2 oxohept 3 enedioate decarboxylation
   H+ + 5-Carboxy-2-oxohept-3-enedioate → CO2 + 2-Hydroxyhepta-2-4-dienedioate  (cytosol)

3. 2-oxo-hept-3-ene-1,7-dioate hydratase, EC 4.2.1.-
   H2O + 2-Oxohept-3-ene-1,7-dioate → 2,4-Dihydroxyhept-2-enedioate  (cytosol)
   Genes: WP_013275207.1